Transport, Inner Membrane in Chitinophaga sancti DSM 784
Subsystem of EMBL GEMs Chitinophaga sancti DSM 784, a genome-scale metabolic model of Chitinophaga sancti DSM 784. It holds 107 reactions and 42 genes.
The model file names no subsystems; reactions are grouped by the subsystem or pathway that their identifiers have in BiGG, VMH, KEGG or MetaCyc, so a group may be only a fragment of its pathway.

1. 1,2 diacylglycerol transport via flipping (periplasm to cytoplasm, n-C12:0) (12DGR120tipp)
   1,2-Diacyl-sn-glycerol (didodecanoyl, n-C12:0) [periplasm] -> 1,2-Diacyl-sn-glycerol (didodecanoyl, n-C12:0) [cytosol]

2. 1,2 diacylglycerol transport via flipping (periplasm to cytoplasm, n-C14:0) (12DGR140tipp)
   1,2-Diacyl-sn-glycerol (ditetradecanoyl, n-C14:0) [periplasm] -> 1,2-Diacyl-sn-glycerol (ditetradecanoyl, n-C14:0) [cytosol]

3. 1,2 diacylglycerol transport via flipping (periplasm to cytoplasm, n-C14:1) (12DGR141tipp)
   1,2-Diacyl-sn-glycerol (ditetradec-7-enoyl, n-C14:1) [periplasm] -> 1,2-Diacyl-sn-glycerol (ditetradec-7-enoyl, n-C14:1) [cytosol]

4. 1,2 diacylglycerol transport via flipping (periplasm to cytoplasm, n-C16:0) (12DGR160tipp)
   1,2-Diacyl-sn-glycerol (dihexadecanoyl, n-C16:0) [periplasm] -> 1,2-Diacyl-sn-glycerol (dihexadecanoyl, n-C16:0) [cytosol]

5. 1,2 diacylglycerol transport via flipping (periplasm to cytoplasm, n-C16:1) (12DGR161tipp)
   1,2-Diacyl-sn-glycerol (dihexadec-9-enoyl, n-C16:1) [periplasm] -> 1,2-Diacyl-sn-glycerol (dihexadec-9-enoyl, n-C16:1) [cytosol]

6. 1,2 diacylglycerol transport via flipping (periplasm to cytoplasm, n-C18:0) (12DGR180tipp)
   1,2-Diacyl-sn-glycerol (dioctadecanoyl, n-C18:0) [periplasm] -> 1,2-Diacyl-sn-glycerol (dioctadecanoyl, n-C18:0) [cytosol]

7. 1,2 diacylglycerol transport via flipping (periplasm to cytoplasm, n-C18:1) (12DGR181tipp)
   1,2-Diacyl-sn-glycerol (dioctadec-11-enoyl, n-C18:1) [periplasm] -> 1,2-Diacyl-sn-glycerol (dioctadec-11-enoyl, n-C18:1) [cytosol]

8. 1,4-alpha-D-glucan transport via ABC system (periplasm) (14GLUCANabcpp)
   ATP [cytosol] + H2O [cytosol] + 1,4-alpha-D-glucan [periplasm] -> 1,4-alpha-D-glucan [cytosol] + ADP [cytosol] + H+ [cytosol] + Phosphate [cytosol]

9. 2-Acyl-sn-glycero-3-phosphoethanolamine (n-C12:0) transporter via facilitated diffusion (periplasm) (2AGPE120tipp)
   2-Acyl-sn-glycero-3-phosphoethanolamine (n-C12:0) [periplasm] -> 2-Acyl-sn-glycero-3-phosphoethanolamine (n-C12:0) [cytosol]

10. 2-Acyl-sn-glycero-3-phosphoethanolamine (n-C14:0) transporter via facilitated diffusion (periplasm) (2AGPE140tipp)
   2-Acyl-sn-glycero-3-phosphoethanolamine (n-C14:0) [periplasm] -> 2-Acyl-sn-glycero-3-phosphoethanolamine (n-C14:0) [cytosol]

11. 2-Acyl-sn-glycero-3-phosphoethanolamine (n-C14:1) transporter via facilitated diffusion (periplasm) (2AGPE141tipp)
   2-Acyl-sn-glycero-3-phosphoethanolamine (n-C14:1) [periplasm] -> 2-Acyl-sn-glycero-3-phosphoethanolamine (n-C14:1) [cytosol]

12. 2-Acyl-sn-glycero-3-phosphoethanolamine (n-C16:0) transporter via facilitated diffusion (periplasm) (2AGPE160tipp)
   2-Acyl-sn-glycero-3-phosphoethanolamine (n-C16:0) [periplasm] -> 2-Acyl-sn-glycero-3-phosphoethanolamine (n-C16:0) [cytosol]

13. 2-Acyl-sn-glycero-3-phosphoethanolamine (n-C18:0) transporter via facilitated diffusion (periplasm) (2AGPE180tipp)
   2-Acyl-sn-glycero-3-phosphoethanolamine (n-C18:0) [periplasm] -> 2-Acyl-sn-glycero-3-phosphoethanolamine (n-C18:0) [cytosol]

14. 2-Acyl-sn-glycero-3-phosphoglycerol (n-C12:0) transporter via facilitated diffusion (periplasm) (2AGPG120tipp)
   2-Acyl-sn-glycero-3-phosphoglycerol (n-C12:0) [periplasm] -> 2-Acyl-sn-glycero-3-phosphoglycerol (n-C12:0) [cytosol]

15. 2-Acyl-sn-glycero-3-phosphoglycerol (n-C14:0) transporter via facilitated diffusion (periplasm) (2AGPG140tipp)
   2-Acyl-sn-glycero-3-phosphoglycerol (n-C14:0) [periplasm] -> 2-Acyl-sn-glycero-3-phosphoglycerol (n-C14:0) [cytosol]

16. 2-Acyl-sn-glycero-3-phosphoglycerol (n-C16:1) transporter via facilitated diffusion (periplasm) (2AGPG161tipp)
   2-Acyl-sn-glycero-3-phosphoglycerol (n-C16:1) [periplasm] -> 2-Acyl-sn-glycero-3-phosphoglycerol (n-C16:1) [cytosol]

17. 2-Acyl-sn-glycero-3-phosphoglycerol (n-C18:0) transporter via facilitated diffusion (periplasm) (2AGPG180tipp)
   2-Acyl-sn-glycero-3-phosphoglycerol (n-C18:0) [periplasm] -> 2-Acyl-sn-glycero-3-phosphoglycerol (n-C18:0) [cytosol]

18. 2-Acyl-sn-glycero-3-phosphoglycerol (n-C18:1) transporter via facilitated diffusion (periplasm) (2AGPG181tipp)
   2-Acyl-sn-glycero-3-phosphoglycerol (n-C18:1) [periplasm] -> 2-Acyl-sn-glycero-3-phosphoglycerol (n-C18:1) [cytosol]

19. 4-hydroxybenzoaldehyde transport in via proton symport  (periplasm) (4HBALDt2pp)
   H+ [periplasm] + 4-Hydroxybenzaldehyde [periplasm] -> H+ [cytosol] + 4-Hydroxybenzaldehyde [cytosol]

20. 4 hydroxyphenylacetate transport in via proton symport periplasm (4HOXPACt2pp)
   H+ [periplasm] + 4-Hydroxyphenylacetate [periplasm] -> H+ [cytosol] + 4-Hydroxyphenylacetate [cytosol]
   Genes: WP_072361753.1

21. 5-Dehydro-D-gluconate transport via proton symport, reversible (periplasm) (5DGLCNt2rpp)
   5-Dehydro-D-gluconate [periplasm] + H+ [periplasm] <-> 5-Dehydro-D-gluconate [cytosol] + H+ [cytosol]
   Genes: WP_072359186.1

22. Acetate reversible transport via proton symport (periplasm) (ACt2rpp)
   Acetate [periplasm] + H+ [periplasm] <-> Acetate [cytosol] + H+ [cytosol]
   Genes: WP_072360654.1

23. 2-oxoglutarate reversible transport via symport (periplasm) (AKGt2rpp)
   2-Oxoglutarate [periplasm] + H+ [periplasm] <-> 2-Oxoglutarate [cytosol] + H+ [cytosol]
   Genes: WP_072359083.1

24. D-alanyl-D-alanine (DalaDala) transport via ABC system (periplasm) (ALAALAabcpp)
   ATP [cytosol] + H2O [cytosol] + D-Alanyl-D-alanine [periplasm] -> ADP [cytosol] + D-Alanyl-D-alanine [cytosol] + H+ [cytosol] + Phosphate [cytosol]

25. L-arabinose transport via proton antiport (periplasm) (ARBt3ipp)
   L-Arabinose [cytosol] + H+ [periplasm] -> H+ [cytosol] + L-Arabinose [periplasm]
   Genes: WP_072362443.1 or WP_072363663.1

26. Arsenite transporter via sodium antiport (periplasm) (ASO3t4pp)
   Arsenite [cytosol] + Sodium [periplasm] -> Sodium [cytosol] + Arsenite [periplasm]
   Genes: WP_072364160.1

27. Aspartate transport via proton symport (2 H) (periplasm) (ASPt2_2pp)
   L-Aspartate [periplasm] + 2 H+ [periplasm] -> L-Aspartate [cytosol] + 2 H+ [cytosol]
   Genes: WP_072357855.1 or WP_072360654.1

28. L-aspartate transport in via proton symport (periplasm) (ASPt2pp)
   L-Aspartate [periplasm] + H+ [periplasm] -> L-Aspartate [cytosol] + H+ [cytosol]
   Genes: WP_072360654.1

29. Benzaldehyde transport in via proton symport (periplasm) (BZALt2pp)
   H+ [periplasm] + Benzaldehyde [periplasm] -> H+ [cytosol] + Benzaldehyde [cytosol]

30. Benzoate transport in via proton symport (periplasm) (BZt1pp)
   H+ [periplasm] + Benzoate [periplasm] -> H+ [cytosol] + Benzoate [cytosol]
   Genes: WP_072360654.1

31. L-Cysteinylglycine (Cys-Gly) transport via ABC system (periplasm) (CGLYabcpp)
   ATP [cytosol] + H2O [cytosol] + Cys-Gly [periplasm] -> ADP [cytosol] + Cys-Gly [cytosol] + H+ [cytosol] + Phosphate [cytosol]

32. CO2 transporter via diffusion (periplasm) (CO2tpp)
   CO2 [periplasm] <-> CO2 [cytosol]
   Genes: none (spontaneous)

33. L-cysteine export via facilitated transport (CYStpp)
   L-Cysteine [cytosol] -> L-Cysteine [periplasm]
   Genes: WP_072360544.1

34. D-alanine transport in via proton symport (periplasm) (DALAt2pp)
   D-Alanine [periplasm] + H+ [periplasm] -> D-Alanine [cytosol] + H+ [cytosol]

35. D-arabinose transport via proton antiport (periplasm) (DARBt3ipp)
   H+ [periplasm] + D Arabinose [cytosol] -> H+ [cytosol] + D Arabinose [periplasm]
   Genes: WP_072363663.1 or WP_072364666.1

36. Ethanol reversible transport via diffusion (periplasm) (ETOHtrpp)
   Ethanol [periplasm] <-> Ethanol [cytosol]
   Genes: none (spontaneous)

37. Enterochelin transport2 via ABC system periplasm (FEENTER2tpp)
   ATP [cytosol] + Enterochelin [cytosol] + H2O [cytosol] -> ADP [cytosol] + H+ [cytosol] + Phosphate [cytosol] + Enterochelin [periplasm]
   Genes: WP_072365286.1

38. Enterochelin transport (secretion) (FEENTERtpp)
   Enterochelin [cytosol] + H+ [periplasm] -> H+ [cytosol] + Enterochelin [periplasm]
   Genes: WP_072359885.1 or WP_072365206.1

39. L-fucose transport via proton symport (periplasm) (FUCtpp)
   L-Fucose [periplasm] + H+ [periplasm] <-> L-Fucose [cytosol] + H+ [cytosol]
   Genes: WP_072359803.1

40. Fumarate transport via proton symport (2 H) (periplasm) (FUMt2_2pp)
   Fumarate [periplasm] + 2 H+ [periplasm] -> Fumarate [cytosol] + 2 H+ [cytosol]
   Genes: WP_072357855.1 or WP_072360654.1

41. D-galactose transport via ABC system (periplasm) (GALabcpp), EC 3.6.3.17
   ATP [cytosol] + H2O [cytosol] + D-Galactose [periplasm] -> ADP [cytosol] + D-Galactose [cytosol] + H+ [cytosol] + Phosphate [cytosol]

42. D-galacturonate transport via proton symport, reversible (periplasm) (GALURt2rpp)
   D-Galacturonate [periplasm] + H+ [periplasm] <-> D-Galacturonate [cytosol] + H+ [cytosol]
   Genes: WP_072362737.1

43. D-gluconate transport via proton symport, reversible (periplasm) (GLCNt2rpp)
   D-Gluconate [periplasm] + H+ [periplasm] <-> D-Gluconate [cytosol] + H+ [cytosol]
   Genes: WP_072359186.1

44. D-glucose transport in via proton symport (periplasm) (GLCt2pp)
   D-Glucose [periplasm] + H+ [periplasm] -> D-Glucose [cytosol] + H+ [cytosol]
   Genes: WP_072359404.1

45. D-glucuronate transport via proton symport, reversible (periplasm) (GLCURt2rpp)
   D-Glucuronate [periplasm] + H+ [periplasm] <-> D-Glucuronate [cytosol] + H+ [cytosol]
   Genes: WP_072362737.1

46. L-glutamate transport via proton symport, reversible (periplasm) (GLUt2rpp)
   L-Glutamate [periplasm] + H+ [periplasm] <-> L-Glutamate [cytosol] + H+ [cytosol]
   Genes: WP_072360654.1

47. Glycerol-3-phosphate : phosphate antiporter (periplasm) (GLYC3Pt6pp)
   Phosphate [cytosol] + Glycerol 3-phosphate [periplasm] -> Glycerol 3-phosphate [cytosol] + Phosphate [periplasm]

48. Glycerol transport via channel (periplasm) (GLYCtpp)
   Glycerol [cytosol] <-> Glycerol [periplasm]
   Genes: none (spontaneous)

49. Glutathione export via ABC system (cytoplasm to periplasm) (GTHRDabc2pp)
   ATP [cytosol] + Reduced glutathione [cytosol] + H2O [cytosol] -> ADP [cytosol] + H+ [cytosol] + Phosphate [cytosol] + Reduced glutathione [periplasm]
   Genes: WP_072363427.1

50. H2O transport via diffusion (periplasm) (H2Otpp)
   H2O [periplasm] <-> H2O [cytosol]
   Genes: none (spontaneous)

51. Hydrogen transport diffusion (periplasm) (H2tpp)
   H2 [periplasm] <-> H2 [cytosol]
   Genes: none (spontaneous)

52. L-idonate transport via proton symport, reversible (periplasm) (IDONt2rpp), EC 3.6.3
   H+ [periplasm] + L-Idonate [periplasm] <-> H+ [cytosol] + L-Idonate [cytosol]
   Genes: WP_072359186.1

53. Na+/myo-inositol symporter (periplasm) (INOSTt4pp)
   Myo-Inositol [periplasm] + Sodium [periplasm] -> Myo-Inositol [cytosol] + Sodium [cytosol]
   Genes: WP_072357342.1 or WP_072359928.1 or WP_072364787.1

54. KDO(2)-lipid IV A transport via ABC system (periplasm) (K2L4Aabcpp)
   ATP [cytosol] + H2O [cytosol] + KDO(2)-lipid IV(A) [cytosol] -> ADP [cytosol] + H+ [cytosol] + Phosphate [cytosol] + KDO(2)-lipid IV(A) [periplasm]
   Genes: WP_072358389.1 or WP_072364036.1

55. Lactose transport via proton aniport (periplasm) (LCTSt3ipp)
   Lactose [cytosol] + H+ [periplasm] -> H+ [cytosol] + Lactose [periplasm]
   Genes: WP_072362443.1 or WP_072363663.1

56. L-Lyxose transport via proton symport (periplasm) (LYXt2pp)
   H+ [periplasm] + L-Lyxose [periplasm] -> H+ [cytosol] + L-Lyxose [cytosol]
   Genes: WP_072357296.1

57. Malate transport via proton symport (2 H) (periplasm) (MALt2_2pp)
   2 H+ [periplasm] + L-Malate [periplasm] -> 2 H+ [cytosol] + L-Malate [cytosol]
   Genes: WP_072357855.1 or WP_072360654.1

58. Methanol reversible transport via diffusion (periplasm) (MEOHtrpp)
   Methanol [periplasm] <-> Methanol [cytosol]
   Genes: none (spontaneous)

59. Ammonium transport out via K+ antiport (periplasm) (NH4t4pp)
   Potassium [cytosol] + Ammonium [periplasm] -> Ammonium [cytosol] + Potassium [periplasm]
   Genes: WP_072358638.1

60. Nitrate transport in via proton symport (periplasm) (NO3t2pp)
   H+ [periplasm] + Nitrate [periplasm] -> H+ [cytosol] + Nitrate [cytosol]
   Genes: WP_072362187.1

61. Oxalate:Formate antiporter (periplasm) (OXFOt4pp)
   Formate [cytosol] + Oxalate [periplasm] <-> Oxalate [cytosol] + Formate [periplasm]
   Genes: WP_072363731.1

62. Phosphatidate transport via ABC system (n-C12:0, periplasm) (PA120abcpp)
   ATP [cytosol] + H2O [cytosol] + 1,2-didodecanoyl-sn-glycerol 3-phosphate [cytosol] -> ADP [cytosol] + H+ [cytosol] + Phosphate [cytosol] + 1,2-didodecanoyl-sn-glycerol 3-phosphate [periplasm]
   Genes: WP_072358389.1 or WP_072364036.1 or WP_083571380.1

63. Phosphatidate transport via ABC system (n-C14:0, periplasm) (PA140abcpp)
   ATP [cytosol] + H2O [cytosol] + 1,2-ditetradecanoyl-sn-glycerol 3-phosphate [cytosol] -> ADP [cytosol] + H+ [cytosol] + Phosphate [cytosol] + 1,2-ditetradecanoyl-sn-glycerol 3-phosphate [periplasm]
   Genes: WP_072358389.1 or WP_072364036.1 or WP_083571380.1

64. Phosphatidate transport via ABC system (n-C14:1, periplasm) (PA141abcpp)
   ATP [cytosol] + H2O [cytosol] + 1,2-ditetradec-7-enoyl-sn-glycerol 3-phosphate [cytosol] -> ADP [cytosol] + H+ [cytosol] + Phosphate [cytosol] + 1,2-ditetradec-7-enoyl-sn-glycerol 3-phosphate [periplasm]
   Genes: WP_072358389.1 or WP_072364036.1 or WP_083571380.1

65. Phosphatidate transport via ABC system (n-C16:0, periplasm) (PA160abcpp)
   ATP [cytosol] + H2O [cytosol] + 1,2-dihexadecanoyl-sn-glycerol 3-phosphate [cytosol] -> ADP [cytosol] + H+ [cytosol] + Phosphate [cytosol] + 1,2-dihexadecanoyl-sn-glycerol 3-phosphate [periplasm]
   Genes: WP_072358389.1 or WP_072364036.1 or WP_083571380.1

66. Phosphatidate transport via ABC system (n-C16:1, periplasm) (PA161abcpp)
   ATP [cytosol] + H2O [cytosol] + 1,2-dihexadec-9-enoyl-sn-glycerol 3-phosphate [cytosol] -> ADP [cytosol] + H+ [cytosol] + Phosphate [cytosol] + 1,2-dihexadec-9-enoyl-sn-glycerol 3-phosphate [periplasm]
   Genes: WP_072358389.1 or WP_072364036.1 or WP_083571380.1

67. Phosphatidate transport via ABC system (n-C18:0, periplasm) (PA180abcpp)
   ATP [cytosol] + H2O [cytosol] + 1,2-dioctadecanoyl-sn-glycerol 3-phosphate [cytosol] -> ADP [cytosol] + H+ [cytosol] + Phosphate [cytosol] + 1,2-dioctadecanoyl-sn-glycerol 3-phosphate [periplasm]
   Genes: WP_072358389.1 or WP_072364036.1 or WP_083571380.1

68. Phosphatidate transport via ABC system (n-C18:1, periplasm) (PA181abcpp)
   ATP [cytosol] + H2O [cytosol] + 1,2-dioctadec-11-enoyl-sn-glycerol 3-phosphate [cytosol] -> ADP [cytosol] + H+ [cytosol] + Phosphate [cytosol] + 1,2-dioctadec-11-enoyl-sn-glycerol 3-phosphate [periplasm]
   Genes: WP_072358389.1 or WP_072364036.1 or WP_083571380.1

69. Phenylacetic acid transport via sodium symport MSF (PACt3)
   Sodium [periplasm] + Phenylacetic acid [periplasm] <-> Sodium [cytosol] + Phenylacetic acid [cytosol]

70. Phosphatidylethanolamine transport via ABC system (n-C12:0, periplasm) (PE120abcpp)
   ATP [cytosol] + H2O [cytosol] + Phosphatidylethanolamine (didodecanoyl, n-C12:0) [cytosol] -> ADP [cytosol] + H+ [cytosol] + Phosphate [cytosol] + Phosphatidylethanolamine (didodecanoyl, n-C12:0) [periplasm]
   Genes: WP_072358389.1 or WP_072364036.1 or WP_083571380.1

71. Phosphatidylethanolamine transport via ABC system (n-C14:0, periplasm) (PE140abcpp)
   ATP [cytosol] + H2O [cytosol] + Phosphatidylethanolamine (ditetradecanoyl, n-C14:0) [cytosol] -> ADP [cytosol] + H+ [cytosol] + Phosphate [cytosol] + Phosphatidylethanolamine (ditetradecanoyl, n-C14:0) [periplasm]
   Genes: WP_072358389.1 or WP_072364036.1 or WP_083571380.1

72. Phosphatidylethanolamine transport via ABC system (n-C14:1, periplasm) (PE141abcpp)
   ATP [cytosol] + H2O [cytosol] + Phosphatidylethanolamine (ditetradec-7-enoyl, n-C14:1) [cytosol] -> ADP [cytosol] + H+ [cytosol] + Phosphate [cytosol] + Phosphatidylethanolamine (ditetradec-7-enoyl, n-C14:1) [periplasm]
   Genes: WP_072358389.1 or WP_072364036.1 or WP_083571380.1

73. Phosphatidylethanolamine transport via ABC system (n-C16:0, periplasm) (PE160abcpp)
   ATP [cytosol] + H2O [cytosol] + Phosphatidylethanolamine (dihexadecanoyl, n-C16:0) [cytosol] -> ADP [cytosol] + H+ [cytosol] + Phosphate [cytosol] + Phosphatidylethanolamine (dihexadecanoyl, n-C16:0) [periplasm]
   Genes: WP_072358389.1 or WP_072364036.1 or WP_083571380.1

74. Phosphatidylethanolamine transport via ABC system (n-C16:1, periplasm) (PE161abcpp)
   ATP [cytosol] + H2O [cytosol] + Phosphatidylethanolamine (dihexadec-9enoyl, n-C16:1) [cytosol] -> ADP [cytosol] + H+ [cytosol] + Phosphate [cytosol] + Phosphatidylethanolamine (dihexadec-9enoyl, n-C16:1) [periplasm]
   Genes: WP_072358389.1 or WP_072364036.1 or WP_083571380.1

75. Phosphatidylethanolamine transport via ABC system (n-C18:0, periplasm) (PE180abcpp)
   ATP [cytosol] + H2O [cytosol] + Phosphatidylethanolamine (dioctadecanoyl, n-C18:0) [cytosol] -> ADP [cytosol] + H+ [cytosol] + Phosphate [cytosol] + Phosphatidylethanolamine (dioctadecanoyl, n-C18:0) [periplasm]
   Genes: WP_072358389.1 or WP_072364036.1 or WP_083571380.1

76. Phosphatidylethanolamine transport via ABC system (n-C18:1, periplasm) (PE181abcpp)
   ATP [cytosol] + H2O [cytosol] + Phosphatidylethanolamine (dioctadec-11-enoyl, n-C18:1) [cytosol] -> ADP [cytosol] + H+ [cytosol] + Phosphate [cytosol] + Phosphatidylethanolamine (dioctadec-11-enoyl, n-C18:1) [periplasm]
   Genes: WP_072358389.1 or WP_072364036.1 or WP_083571380.1

77. Phosphatidylglycerol transport via ABC system (n-C12:0, periplasm) (PG120abcpp)
   ATP [cytosol] + H2O [cytosol] + Phosphatidylglycerol (didodecanoyl, n-C12:0) [cytosol] -> ADP [cytosol] + H+ [cytosol] + Phosphate [cytosol] + Phosphatidylglycerol (didodecanoyl, n-C12:0) [periplasm]
   Genes: WP_072358389.1 or WP_072364036.1 or WP_083571380.1

78. Phosphatidylglycerol transport via ABC system (n-C14:0, periplasm) (PG140abcpp)
   ATP [cytosol] + H2O [cytosol] + Phosphatidylglycerol (ditetradecanoyl, n-C14:0) [cytosol] -> ADP [cytosol] + H+ [cytosol] + Phosphate [cytosol] + Phosphatidylglycerol (ditetradecanoyl, n-C14:0) [periplasm]
   Genes: WP_072358389.1 or WP_072364036.1 or WP_083571380.1

79. Phosphatidylglycerol transport via ABC system (n-C14:1, periplasm) (PG141abcpp)
   ATP [cytosol] + H2O [cytosol] + Phosphatidylglycerol (ditetradec-7-enoyl, n-C14:1) [cytosol] -> ADP [cytosol] + H+ [cytosol] + Phosphate [cytosol] + Phosphatidylglycerol (ditetradec-7-enoyl, n-C14:1) [periplasm]
   Genes: WP_072358389.1 or WP_072364036.1 or WP_083571380.1

80. Phosphatidylglycerol transport via ABC system (n-C16:0, periplasm) (PG160abcpp)
   ATP [cytosol] + H2O [cytosol] + Phosphatidylglycerol (dihexadecanoyl, n-C16:0) [cytosol] -> ADP [cytosol] + H+ [cytosol] + Phosphate [cytosol] + Phosphatidylglycerol (dihexadecanoyl, n-C16:0) [periplasm]
   Genes: WP_072358389.1 or WP_072364036.1 or WP_083571380.1

81. Phosphatidylglycerol transport via ABC system (n-C16:1, periplasm) (PG161abcpp)
   ATP [cytosol] + H2O [cytosol] + Phosphatidylglycerol (dihexadec-9-enoyl, n-C16:1) [cytosol] -> ADP [cytosol] + H+ [cytosol] + Phosphate [cytosol] + Phosphatidylglycerol (dihexadec-9-enoyl, n-C16:1) [periplasm]
   Genes: WP_072358389.1 or WP_072364036.1 or WP_083571380.1

82. Phosphatidylglycerol transport via ABC system (n-C18:0, periplasm) (PG180abcpp)
   ATP [cytosol] + H2O [cytosol] + Phosphatidylglycerol (dioctadecanoyl, n-C18:0) [cytosol] -> ADP [cytosol] + H+ [cytosol] + Phosphate [cytosol] + Phosphatidylglycerol (dioctadecanoyl, n-C18:0) [periplasm]
   Genes: WP_072358389.1 or WP_072364036.1 or WP_083571380.1

83. Phosphatidylglycerol transport via ABC system (n-C18:1, periplasm) (PG181abcpp)
   ATP [cytosol] + H2O [cytosol] + Phosphatidylglycerol (dioctadec-11-enoyl, n-C18:1) [cytosol] -> ADP [cytosol] + H+ [cytosol] + Phosphate [cytosol] + Phosphatidylglycerol (dioctadec-11-enoyl, n-C18:1) [periplasm]
   Genes: WP_072358389.1 or WP_072364036.1 or WP_083571380.1

84. Phosphatidylglycerophosphate transport via ABC system (n-C12:0, periplasm) (PGP120abcpp)
   ATP [cytosol] + H2O [cytosol] + Phosphatidylglycerophosphate (didodecanoyl, n-C12:0) [cytosol] -> ADP [cytosol] + H+ [cytosol] + Phosphate [cytosol] + Phosphatidylglycerophosphate (didodecanoyl, n-C12:0) [periplasm]
   Genes: WP_072358389.1 or WP_072364036.1 or WP_083571380.1

85. Phosphatidylglycerophosphate transport via ABC system (n-C14:0, periplasm) (PGP140abcpp)
   ATP [cytosol] + H2O [cytosol] + Phosphatidylglycerophosphate (ditetradecanoyl, n-C14:0) [cytosol] -> ADP [cytosol] + H+ [cytosol] + Phosphate [cytosol] + Phosphatidylglycerophosphate (ditetradecanoyl, n-C14:0) [periplasm]
   Genes: WP_072358389.1 or WP_072364036.1 or WP_083571380.1

86. Phosphatidylglycerophosphate transport via ABC system (n-C14:1, periplasm) (PGP141abcpp)
   ATP [cytosol] + H2O [cytosol] + Phosphatidylglycerophosphate (ditetradec-7-enoyl, n-C14:1) [cytosol] -> ADP [cytosol] + H+ [cytosol] + Phosphate [cytosol] + Phosphatidylglycerophosphate (ditetradec-7-enoyl, n-C14:1) [periplasm]
   Genes: WP_072358389.1 or WP_072364036.1 or WP_083571380.1

87. Phosphatidylglycerophosphate transport via ABC system (n-C16:0, periplasm) (PGP160abcpp)
   ATP [cytosol] + H2O [cytosol] + Phosphatidylglycerophosphate (dihexadecanoyl, n-C16:0) [cytosol] -> ADP [cytosol] + H+ [cytosol] + Phosphate [cytosol] + Phosphatidylglycerophosphate (dihexadecanoyl, n-C16:0) [periplasm]
   Genes: WP_072358389.1 or WP_072364036.1 or WP_083571380.1

88. Phosphatidylglycerophosphate transport via ABC system (n-C18:0, periplasm) (PGP180abcpp)
   ATP [cytosol] + H2O [cytosol] + Phosphatidylglycerophosphate (dioctadecanoyl, n-C18:0) [cytosol] -> ADP [cytosol] + H+ [cytosol] + Phosphate [cytosol] + Phosphatidylglycerophosphate (dioctadecanoyl, n-C18:0) [periplasm]
   Genes: WP_072358389.1 or WP_072364036.1 or WP_083571380.1

89. Phosphatidylglycerophosphate transport via ABC system (n-C18:1, periplasm) (PGP181abcpp)
   ATP [cytosol] + H2O [cytosol] + Phosphatidylglycerophosphate (dioctadec-11-enoyl, n-C18:1) [cytosol] -> ADP [cytosol] + H+ [cytosol] + Phosphate [cytosol] + Phosphatidylglycerophosphate (dioctadec-11-enoyl, n-C18:1) [periplasm]
   Genes: WP_072358389.1 or WP_072364036.1 or WP_083571380.1

90. Protoheme transport via ABC system (periplasm) (PHEMEabcpp), EC 3.6.3.41
   ATP [cytosol] + H2O [cytosol] + Protoheme [cytosol] -> ADP [cytosol] + H+ [cytosol] + Phosphate [cytosol] + Protoheme [periplasm]
   Genes: WP_072356761.1 and WP_072362706.1 and WP_083571301.1

91. L-phenylalanine reversible transport via proton symport (periplasm) (PHEt2rpp)
   H+ [periplasm] + L-Phenylalanine [periplasm] <-> H+ [cytosol] + L-Phenylalanine [cytosol]
   Genes: WP_083571414.1

92. Inorganic diphosphatase (one proton translocation) (periplasm) (PPA_1pp), EC 3.6.1.1
   H2O [cytosol] + Diphosphate [cytosol] -> 2 Phosphate [cytosol] + H+ [periplasm]
   Genes: WP_072356814.1

93. Na+/Propionate symporter (periplasm) (PPAt4pp)
   Sodium [periplasm] + Propionate (n-C3:0) [periplasm] -> Sodium [cytosol] + Propionate (n-C3:0) [cytosol]

94. Putrescine transport via ABC system (periplasm) (PTRCabcpp), EC 3.6.3.31
   ATP [cytosol] + H2O [cytosol] + Putrescine [periplasm] -> ADP [cytosol] + H+ [cytosol] + Phosphate [cytosol] + Putrescine [cytosol]
   Genes: WP_072362538.1

95. L-rhamnose transport via proton symport (periplasm) (RMNtpp)
   H+ [periplasm] + L-Rhamnose [periplasm] -> H+ [cytosol] + L-Rhamnose [cytosol]
   Genes: WP_072357296.1

96. Salmochelin S4 transport via ABC system periplasm (SALCHS4abcpp)
   ATP [cytosol] + H2O [cytosol] + Salmochelin-S4 [cytosol] -> ADP [cytosol] + H+ [cytosol] + Phosphate [cytosol] + Salmochelin-S4 [periplasm]
   Genes: WP_072365286.1

97. Shikimate transport in via proton symport (periplasm) (SKMt2pp)
   H+ [periplasm] + Shikimate [periplasm] -> H+ [cytosol] + Shikimate [cytosol]
   Genes: WP_072357051.1

98. Succinate transport via proton symport (2 H) (periplasm) (SUCCt2_2pp)
   2 H+ [periplasm] + Succinate [periplasm] -> 2 H+ [cytosol] + Succinate [cytosol]
   Genes: WP_072357855.1 or WP_072360654.1

99. Taurine transport via ABC system (periplasm) (TAURabcpp), EC 3.6.3.36
   ATP [cytosol] + H2O [cytosol] + Taurine [periplasm] -> ADP [cytosol] + H+ [cytosol] + Phosphate [cytosol] + Taurine [cytosol]

100. L-tyrosine reversible transport via proton symport (periplasm) (TYRt2rpp)
   H+ [periplasm] + L-Tyrosine [periplasm] <-> H+ [cytosol] + L-Tyrosine [cytosol]
   Genes: WP_083571414.1

101. D-xylose transport in via proton symport (periplasm) (XYLt2pp)
   H+ [periplasm] + D-Xylose [periplasm] -> H+ [cytosol] + D-Xylose [cytosol]
   Genes: WP_072366460.1

102. Arsenate reversible transport via symport (periplasm) (ASO4rt2rpp)
   H+ [periplasm] + Arsenate [periplasm] <-> Arsenate [cytosol] + H+ [cytosol]
   Genes: WP_072364255.1

103. Arsenate transporter via sodium antiport (periplasm) (ASO4t4pp)
   Arsenate [cytosol] + Sodium [periplasm] -> Sodium [cytosol] + Arsenate [periplasm]
   Genes: WP_072364160.1

104. Indole transport via proton symport, irreversible (periplasm) (INDOLEt2pp)
   H+ [cytosol] + Indole [cytosol] -> H+ [periplasm] + Indole [periplasm]
   Genes: WP_072356956.1 or WP_072357513.1 or (WP_072356956.1 and WP_072356957.1) or (WP_072357513.1 and WP_072360217.1) or (WP_072356956.1 and WP_072356957.1 and WP_072363770.1) or (WP_072356956.1 and WP_072359857.1 and WP_072363770.1)

105. Indole transport via proton symport, reversible (periplasm) (INDOLEt2rpp)
   H+ [periplasm] + Indole [periplasm] <-> H+ [cytosol] + Indole [cytosol]

106. Melibiose transport in via symport (periplasm) (MELIBt2pp)
   H+ [periplasm] + Melibiose [periplasm] -> H+ [cytosol] + Melibiose [cytosol]

107. Melibiose transport in via antiport (periplasm) (MELIBt3ipp)
   Melibiose [cytosol] + H+ [periplasm] -> H+ [cytosol] + Melibiose [periplasm]
   Genes: WP_072362443.1 or WP_072363663.1